Organism: Ovis aries

Receptors in cell-cell communication lists:
- ACVR1: listed by ConnectomeDB2025; inferred from the human pair; PMID 21102460
- TGFBR2: listed by ConnectomeDB2025; inferred from the human pair; PMID 11157754
- TGFBR3: listed by ConnectomeDB2025; inferred from the human pair; PMID 19842711

Ligand: TGFB2